Caprolactam degradation - Delftia acidovorans
KEGG pathway dac00930
Organism: Delftia acidovorans (Prokaryotes > Bacteria > Betaproteobacteria > Delftia)
Derived from the reference map by orthology, which does not show that the pathway is active here.
Class: Metabolism > Xenobiotics biodegradation and metabolism

Reactions
* epsilon-Caprolactone => 6-Hydroxyhexanoic acid. epsilon-Caprolactone + H2O <=> 6-Hydroxyhexanoic acid (R03751, EC 3.1.1.17). Catalysed by gluconolactonase: Daci_0257, Daci_2283, Daci_4272.
* Adipyl-CoA => 5-Carboxy-2-pentenoyl-CoA. Adipyl-CoA + FAD <=> 5-Carboxy-2-pentenoyl-CoA + FADH2 (R06943, EC 1.3.99.-). Catalysed by acyl-CoA dehydrogenase: Daci_0176, Daci_1165.
* 5-Carboxy-2-pentenoyl-CoA => (3S)-3-Hydroxyadipyl-CoA. 5-Carboxy-2-pentenoyl-CoA + H2O <=> (3S)-3-Hydroxyadipyl-CoA (R06942, EC 4.2.1.17). Catalysed by enoyl-CoA hydratase: Daci_1529.
